One subsystem of AGORA2 Streptococcus oralis ERR2221353, a genome-scale metabolic model of Streptococcus oralis ERR2221353, version 2.01: 16 reactions and 13 genes.

1. Methyltransferase, EC 2.1.1.-
   5 Methyltetrahydropteroyltri L glutamate + S-Adenosyl-L-homocysteine + H+ ⇌ S-Adenosyl-L-methionine + Tetrahydropteroyltri L glutamate  (cytosol)
   Genes: ERR2221353.contigs.RAST.CDS.1284

2. S-adenosylhomocysteine nucleosidase reversible, EC 3.2.2.9
   S-Adenosyl-L-homocysteine + H2O ⇌ Adenine + S-Ribosyl-L-homocysteine  (cytosol)
   Genes: ERR2221353.contigs.RAST.CDS.810 and ERR2221353.contigs.RAST.CDS.810

3. S-ribosylhomocysteine cleavage enzyme, EC 4.4.1.21
   S-Ribosyl-L-homocysteine → 4,5-dihydroxy-2,3-pentanedione + L-homocysteine  (cytosol)
   Genes: ERR2221353.contigs.RAST.CDS.1229

4. 5 methyltetrahydropteroyltriglutamate homocysteine S methyltransferase, EC 2.1.1.14
   5 Methyltetrahydropteroyltri L glutamate + L-homocysteine → L-methionine + Tetrahydropteroyltri L glutamate  (cytosol)
   Genes: ERR2221353.contigs.RAST.CDS.1284

5. Methionine Adenosyltransferase, EC 2.5.1.6
   ATP + H2O + L-methionine → S-Adenosyl-L-methionine + phosphate + Diphosphate  (cytosol)
   Genes: ERR2221353.contigs.RAST.CDS.907

6. L-methionine-S-oxide reductase, reversible, EC 1.8.4.13, 1.8.4.14
   L-Methionine Sulfoxide + Reduced thioredoxin ⇌ H2O + L-methionine + Oxidized thioredoxin  (cytosol)
   Genes: ERR2221353.contigs.RAST.CDS.1265 or ERR2221353.contigs.RAST.CDS.711

7. cysteine synthase (Thiosulfate), EC 2.5.1.47
   O-Acetyl-L-serine + Reduced thioredoxin + thiosulfate(2-) ⇌ Acetate + L-cysteine + H+ + Sulfite + Oxidized thioredoxin  (cytosol)
   Genes: ERR2221353.contigs.RAST.CDS.1243

8. Cysteine Desulfhydrase, EC 4.4.1.1
   L-cysteine + H2O → Hydrogen sulfide + Ammonium + Pyruvate  (cytosol)
   Genes: ERR2221353.contigs.RAST.CDS.1781

9. cysteine synthase, EC 2.5.1.47
   O-Acetyl-L-serine + Hydrogen sulfide → Acetate + L-cysteine + H+  (cytosol)
   Genes: ERR2221353.contigs.RAST.CDS.1243

10. O-Acetyl-L-homoserine succinate-lyase (adding cysteine), EC 2.5.1.48
   O-Acetyl-L-homoserine + L-cysteine → Acetate + L-cystathionine + H+  (cytosol)
   Genes: ERR2221353.contigs.RAST.CDS.1148

11. cystathionine b-lyase, EC 4.4.1.8
   L-cystathionine + H2O → L-homocysteine + Ammonium + Pyruvate  (cytosol)
   Genes: ERR2221353.contigs.RAST.CDS.1781

12. O-succinylhomoserine lyase reversible, EC 4.2.99.9
   L-cysteine + O-Succinyl-L-homoserine ⇌ L-cystathionine + H+ + Succinate  (cytosol)
   Genes: ERR2221353.contigs.RAST.CDS.1148

13. O-succinylhomoserine lyase (elimination), reversible, EC 4.2.99.9
   H2O + O-Succinyl-L-homoserine ⇌ 2-Oxobutanoate + H+ + Ammonium + Succinate  (cytosol)
   Genes: ERR2221353.contigs.RAST.CDS.1148

14. homoserine O-succinyltransferase, EC 2.3.1.46
   L-homoserine + Succinyl-CoA → CoA + O-Succinyl-L-homoserine  (cytosol)
   Genes: ERR2221353.contigs.RAST.CDS.1766

15. Serine acetyltransferase (EC 2.3.1.30)
   Acetyl-CoA + L-serine → O-Acetyl-L-serine + CoA  (cytosol)
   Genes: ERR2221353.contigs.RAST.CDS.121

16. L-Serine Ammonia-Lyase Ec:4.3.1.17
   L-serine → Ammonium + Pyruvate  (cytosol)
   Genes: ERR2221353.contigs.RAST.CDS.505 and ERR2221353.contigs.RAST.CDS.504

Genes: ERR2221353.contigs.RAST.CDS.1284, ERR2221353.contigs.RAST.CDS.810, ERR2221353.contigs.RAST.CDS.1781, ERR2221353.contigs.RAST.CDS.1243, ERR2221353.contigs.RAST.CDS.1766, ERR2221353.contigs.RAST.CDS.907, ERR2221353.contigs.RAST.CDS.1148, ERR2221353.contigs.RAST.CDS.1265, ERR2221353.contigs.RAST.CDS.711, ERR2221353.contigs.RAST.CDS.1229, ERR2221353.contigs.RAST.CDS.121, ERR2221353.contigs.RAST.CDS.505, ERR2221353.contigs.RAST.CDS.504

Subsystem: Methionine and cysteine metabolism